# Propanoate metabolism - Methanobacterium alkalithermotolerans
KEGG pathway meme00640
Organism: Methanobacterium alkalithermotolerans (Prokaryotes > Archaea > Methanobacteriota > Methanobacterium)
Projected from a reference pathway through KEGG orthologs, so not all of it need apply to this organism.
Class: Metabolism > Carbohydrate metabolism

Reactions:
* Propanoyl-CoA <=> Propionyladenylate. Propionyladenylate + CoA <=> AMP + Propanoyl-CoA (R00926, EC 6.2.1.1). Catalysed by acetyl-CoA synthetase: acs (HYG87_01070), HYG87_02755, acs (HYG87_07415), acs (HYG87_09960).
* Propionyladenylate <=> Propanoate. ATP + Propanoate <=> Diphosphate + Propionyladenylate (R01354, EC 6.2.1.1). Catalysed by acetyl-CoA synthetase: acs, HYG87_02755.
* Propanoyl-CoA => 2-Oxobutanoate. 2 Oxidized ferredoxin + 2-Oxobutanoate + CoA <=> 2 Reduced ferredoxin + Propanoyl-CoA + CO2 + 2 H+ (R01199, EC 1.2.7.1). Catalysed by pyruvate ferredoxin oxidoreductase alpha subunit: porA (HYG87_08050); pyruvate ferredoxin oxidoreductase beta subunit: HYG87_08045; pyruvate ferredoxin oxidoreductase delta subunit: HYG87_08055; pyruvate ferredoxin oxidoreductase gamma subunit: HYG87_08060.
* Enzyme N6-(dihydrolipoyl)lysine => Enzyme N6-(lipoyl)lysine. Enzyme N6-(dihydrolipoyl)lysine + NAD+ <=> Enzyme N6-(lipoyl)lysine + NADH + H+ (R07618, EC 1.8.1.4). Catalysed by dihydrolipoyl dehydrogenase: HYG87_07625.
* Succinate <=> Succinyl-CoA. ATP + Succinate + CoA <=> ADP + Orthophosphate + Succinyl-CoA (R00405, EC 6.2.1.5). Catalysed by succinyl-CoA synthetase alpha subunit: sucD (HYG87_00390); succinyl-CoA synthetase beta subunit: sucC (HYG87_04325).
